A KEGG organism pathway
Organism: Hydrogenobacter thermophilus (Prokaryotes > Bacteria > Aquificota > Hydrogenobacter)
Projected from a reference pathway through KEGG orthologs, so not all of it need apply to this organism.

Genes:
- Hydth_1547: Exonuclease RNase T and DNA polymerase III [K02342; EC 2.7.7.7]
- Hydth_1876: DNA polymerase III, epsilon subunit [K02342; EC 2.7.7.7]
- Hydth_1850: DNA polymerase III, alpha subunit [K02337; EC 2.7.7.7]
- Hydth_0430: DNA polymerase III, subunits gamma and tau [K02343; EC 2.7.7.7]
- Hydth_1804: conserved hypothetical protein [K02341; EC 2.7.7.7]
- Hydth_1820: DNA polymerase III, delta subunit [K02340; EC 2.7.7.7]
- Hydth_0568: DNA polymerase III, beta subunit [K02338; EC 2.7.7.7]
- Hydth_0613: replicative DNA helicase [K02314; EC 5.6.2.3]
- Hydth_1351: DNA primase [K02316; EC 2.7.7.101]
- Hydth_0372: single-strand binding protein [K03111]
- Hydth_1436: Ribonuclease H [K03470; EC 3.1.26.4]
- Hydth_0050: ribonuclease HIII [K03471; EC 3.1.26.4]

Name of this pathway: DNA replication - Hydrogenobacter thermophilus
KEGG pathway hte03030
Class: Genetic Information Processing > Replication and repair

A complex network of interacting proteins and enzymes is required for DNA replication. Generally, DNA replication follows a multistep enzymatic pathway. At the DNA replication fork, a DNA helicase (DnaB or MCM complex) precedes the DNA synthetic machinery and unwinds the duplex parental DNA in cooperation with the SSB or RPA. On the leading strand, replication occurs continuously in a 5 to 3 direction, whereas on the lagging strand, DNA replication occurs discontinuously by synthesis and joining of short Okazaki fragments. In prokaryotes, the leading strand replication apparatus consists of a DNA polymerase (pol III core), a sliding clamp (beta), and a clamp loader (gamma delta complex). The DNA primase (DnaG) is needed to form RNA primers. Normally, during replication of the lagging-strand DNA template, an RNA primer is removed either by an RNase H or by the 5 to 3 exonuclease activity of DNA pol I, and the DNA ligase joins the Okazaki fragments. In eukaryotes, three DNA polymerases (alpha, delta, and epsilon) have been identified. DNA primase forms a permanent complex with DNA polymerase alpha. PCNA and RFC function as a clamp and a clamp loader. FEN 1 and RNase H1 remove the RNA from the Okazaki fragments and DNA ligase I joins the DNA.
